Pathway: Aminoacyl-tRNA biosynthesis - Pochonia chlamydosporia
KEGG pathway pchm00970
Organism: Pochonia chlamydosporia (Eukaryotes > Fungi > Ascomycetes > Sordariomycetes)
Genes are placed on KEGG's reference pathway by orthology. The organism may not use every step.
Only part of this genome's gene assignments is listed here.
Class: Genetic Information Processing > Translation

Reactions
- L-Tyrosine => L-Tyrosyl-tRNA(Tyr). ATP + L-Tyrosine + tRNA(Tyr) <=> AMP + Diphosphate + L-Tyrosyl-tRNA(Tyr) (R02918, EC 6.1.1.1). Catalysed by tyrosyl-tRNA synthetase: VFPPC_08649, VFPPC_13672.
- L-Alanine => L-Alanyl-tRNA. ATP + L-Alanine + tRNA(Ala) <=> AMP + Diphosphate + L-Alanyl-tRNA (R03038, EC 6.1.1.7). Catalysed by alanyl-tRNA synthetase: VFPPC_08377.
- L-Arginine => L-Arginyl-tRNA(Arg). ATP + L-Arginine + tRNA(Arg) <=> AMP + Diphosphate + L-Arginyl-tRNA(Arg) (R03646, EC 6.1.1.19). Catalysed by arginyl-tRNA synthetase: VFPPC_04960, VFPPC_11532, VFPPC_13851.
- L-Asparagine => L-Asparaginyl-tRNA(Asn). ATP + L-Asparagine + tRNA(Asn) <=> AMP + Diphosphate + L-Asparaginyl-tRNA(Asn) (R03648, EC 6.1.1.22). Catalysed by asparaginyl-tRNA synthetase: VFPPC_07757, VFPPC_10445.
- L-Asparaginyl-tRNA(Asn) => L-Aspartyl-tRNA(Asn). L-Asparaginyl-tRNA(Asn) + L-Glutamate + Orthophosphate + ADP <=> L-Aspartyl-tRNA(Asn) + L-Glutamine + ATP + H2O (R04212, EC 6.3.5.6). Catalysed by aspartyl-tRNA(Asn)/glutamyl-tRNA(Gln) amidotransferase subunit A: VFPPC_09993, VFPPC_11931; aspartyl-tRNA(Asn)/glutamyl-tRNA(Gln) amidotransferase subunit B: VFPPC_07992.
- L-Cysteine => L-Cysteinyl-tRNA(Cys). ATP + L-Cysteine + tRNA(Cys) <=> AMP + Diphosphate + L-Cysteinyl-tRNA(Cys) (R03650, EC 6.1.1.16). Catalysed by cysteinyl-tRNA synthetase: VFPPC_06228.
- L-Glutamine => Glutaminyl-tRNA. ATP + L-Glutamine + tRNA(Gln) <=> AMP + Diphosphate + Glutaminyl-tRNA (R03652, EC 6.1.1.18). Catalysed by glutaminyl-tRNA synthetase: VFPPC_01587, VFPPC_07146.
- Glutaminyl-tRNA => L-Glutamyl-tRNA(Gln). Glutaminyl-tRNA + L-Glutamate + Orthophosphate + ADP <=> L-Glutamyl-tRNA(Gln) + L-Glutamine + ATP + H2O (R03905, EC 6.3.5.7). Catalysed by aspartyl-tRNA(Asn)/glutamyl-tRNA(Gln) amidotransferase subunit A: VFPPC_09993, VFPPC_11931; aspartyl-tRNA(Asn)/glutamyl-tRNA(Gln) amidotransferase subunit B: VFPPC_07992.
- Glycine => Glycyl-tRNA(Gly). ATP + Glycine + tRNA(Gly) <=> AMP + Diphosphate + Glycyl-tRNA(Gly) (R03654, EC 6.1.1.14). Catalysed by glycyl-tRNA synthetase: VFPPC_02339, VFPPC_02883.
- L-Histidine => L-Histidyl-tRNA(His). ATP + L-Histidine + tRNA(His) <=> AMP + Diphosphate + L-Histidyl-tRNA(His) (R03655, EC 6.1.1.21). Catalysed by histidyl-tRNA synthetase: VFPPC_07645, VFPPC_16767.
- L-Isoleucine => L-Isoleucyl-tRNA(Ile). ATP + L-Isoleucine + tRNA(Ile) <=> AMP + Diphosphate + L-Isoleucyl-tRNA(Ile) (R03656, EC 6.1.1.5). Catalysed by isoleucyl-tRNA synthetase: VFPPC_01107, VFPPC_04126, VFPPC_06586, VFPPC_08461.
- L-Leucine => L-Leucyl-tRNA. ATP + L-Leucine + tRNA(Leu) <=> AMP + Diphosphate + L-Leucyl-tRNA (R03657, EC 6.1.1.4). Catalysed by leucyl-tRNA synthetase: VFPPC_00959, VFPPC_09869.
- L-Lysine => L-Lysyl-tRNA. ATP + L-Lysine + tRNA(Lys) <=> AMP + Diphosphate + L-Lysyl-tRNA (R03658, EC 6.1.1.6). Catalysed by lysyl-tRNA synthetase, class II: VFPPC_04909, VFPPC_08408.
- L-Methionine => L-Methionyl-tRNA. ATP + L-Methionine + tRNA(Met) <=> AMP + Diphosphate + L-Methionyl-tRNA (R03659, EC 6.1.1.10). Catalysed by methionyl-tRNA synthetase: VFPPC_06123, VFPPC_14611.
- L-Phenylalanine => L-Phenylalanyl-tRNA(Phe). ATP + L-Phenylalanine + tRNA(Phe) <=> AMP + Diphosphate + L-Phenylalanyl-tRNA(Phe) (R03660, EC 6.1.1.20). Catalysed by phenylalanyl-tRNA synthetase alpha chain: VFPPC_02016, VFPPC_07993; phenylalanyl-tRNA synthetase beta chain: VFPPC_04454.
- L-Proline => L-Prolyl-tRNA(Pro). ATP + L-Proline + tRNA(Pro) <=> AMP + Diphosphate + L-Prolyl-tRNA(Pro) (R03661, EC 6.1.1.15). Catalysed by prolyl-tRNA synthetase: VFPPC_05507, VFPPC_13748.
- L-Serine => L-Seryl-tRNA(Ser). ATP + L-Serine + tRNA(Ser) <=> AMP + Diphosphate + L-Seryl-tRNA(Ser) (R03662, EC 6.1.1.11). Catalysed by seryl-tRNA synthetase: VFPPC_03425, VFPPC_18004.
- L-Threonine => L-Threonyl-tRNA(Thr). ATP + L-Threonine + tRNA(Thr) <=> AMP + Diphosphate + L-Threonyl-tRNA(Thr) (R03663, EC 6.1.1.3). Catalysed by threonyl-tRNA synthetase: VFPPC_06834, VFPPC_08954, VFPPC_09212.
- L-Tryptophan => L-Tryptophanyl-tRNA(Trp). ATP + L-Tryptophan + tRNA(Trp) <=> AMP + Diphosphate + L-Tryptophanyl-tRNA(Trp) (R03664, EC 6.1.1.2). Catalysed by tryptophanyl-tRNA synthetase: VFPPC_04514, VFPPC_13365.
- L-Valine => L-Valyl-tRNA(Val). ATP + L-Valine + tRNA(Val) <=> AMP + Diphosphate + L-Valyl-tRNA(Val) (R03665, EC 6.1.1.9). Catalysed by valyl-tRNA synthetase: VFPPC_02999, VFPPC_16400.
- L-Aspartate => L-Aspartyl-tRNA(Asp). tRNA(Asp) + L-Aspartate + ATP <=> L-Aspartyl-tRNA(Asp) + Diphosphate + AMP (R05577, EC 6.1.1.12). Catalysed by aspartyl-tRNA synthetase: VFPPC_08774; aspartyl-tRNA synthetase: VFPPC_04750; ergosteryl-3beta-O-L-aspartate synthase: VFPPC_03564.
- L-Glutamate => L-Glutamyl-tRNA(Glu). tRNA(Glu) + L-Glutamate + ATP <=> L-Glutamyl-tRNA(Glu) + Diphosphate + AMP (R05578, EC 6.1.1.17). Catalysed by glutamyl-tRNA synthetase: VFPPC_08229, VFPPC_13976.
- L-Serine => L-Seryl-tRNA(Sec). ATP + L-Serine + tRNA(Sec) <=> AMP + Diphosphate + L-Seryl-tRNA(Sec) (R08218, EC 6.1.1.11). Catalysed by seryl-tRNA synthetase: VFPPC_03425, VFPPC_18004.
